L-arabinose degradation via L-ribulose in Aeromonas molluscorum 848

Class: Carbohydrate degradation. Proteins placed by automatic annotation (unreviewed entries).

Sub-pathway: D-xylulose 5-phosphate from L-arabinose (bacterial route)
Step 1 of 3: L-arabinose isomerase (EC 5.3.1.4). Genes: araA (G113_11938, R1F518)
  beta-L-arabinopyranose = L-ribulose [RHEA:14821]
